CMP-3-deoxy-D-manno-octulosonate biosynthesis in Lutibacter flavus

Class: Nucleotide-sugar biosynthesis. Proteins placed by automatic annotation (unreviewed entries).

Sub-pathway: CMP-3-deoxy-D-manno-octulosonate from 3-deoxy-D-manno-octulosonate and CTP
Step 1 of 1: 3-deoxy-manno-octulosonate cytidylyltransferase (EC 2.7.7.38). Genes: kdsB (SAMN04488111_0241, A0A238VBY5)
  3-deoxy-alpha-D-manno-oct-2-ulosonate + CTP = CMP-3-deoxy-beta-D-manno-octulosonate + diphosphate [RHEA:23448]
